EMBL GEMs Curtobacterium pusillum AA3: Transport
Organism: Curtobacterium pusillum AA3
93 reactions and 85 genes.
The model file names no subsystems; reactions are grouped by the subsystem or pathway that their identifiers have in BiGG, VMH, KEGG or MetaCyc, so a group may be only a fragment of its pathway.

- H+ [extracellular space] + 2 Hydroxymethyl phenol [extracellular space] <-> H+ [cytosol] + 2 Hydroxymethyl phenol [cytosol]. 2  hydroxymethyl phenol transport inout via proton symport, no gene assigned.
- H+ [extracellular space] + 2-Phosphoglycolate [extracellular space] <-> 2-Phosphoglycolate [cytosol] + H+ [cytosol]. 2 Phosphoglycolate transport inout via proton symport, no gene assigned.
- L Arabinitol [extracellular space] <-> L Arabinitol [cytosol]. L arabinitol transport via passive diffusion, no gene assigned.
- 4-Aminobenzoate [extracellular space] <-> 4-Aminobenzoate [cytosol]. 4 aminobenzoate extracellular to cytosol, no gene assigned.
- Phosphoenolpyruvate [cytosol] + N-Acetyl-D-glucosamine [extracellular space] -> N-Acetyl-D-glucosamine 6-phosphate [cytosol] + Pyruvate [cytosol]. N-Acetyl-D-glucosamine transport via PEP:Pyr PTS, encoded by WP_079236521.1 and WP_079236523.1 and WP_079237941.1.
- Acetyl-cystine-bimane [cytosol] <-> Acetyl-cystine-bimane [extracellular space]. ACYSBMNt, no gene assigned.
- Adenosine [extracellular space] + H+ [extracellular space] -> Adenosine [cytosol] + H+ [cytosol]. Adenosine transport in via proton symport, encoded by WP_079236188.1.
- ATP [cytosol] + H2O [cytosol] + L-Arabinose [extracellular space] -> ADP [cytosol] + L-Arabinose [cytosol] + H+ [cytosol] + Phosphate [cytosol]. L-arabinose transport via ABC system (EC 3.6.3.17), encoded by WP_079236634.1 and WP_079238690.1 and WP_099051892.1.
- L-Arabinose [extracellular space] + H+ [extracellular space] <-> L-Arabinose [cytosol] + H+ [cytosol]. L-arabinose transport via proton symport, encoded by WP_079237054.1.
- Phosphoenolpyruvate [cytosol] + Arbutin [extracellular space] -> Arbutin 6-phosphate [cytosol] + Pyruvate [cytosol]. Arbutin transport via PEPPyr PTS, no gene assigned.
- L-Asparagine [extracellular space] + H+ [extracellular space] <-> L-Asparagine [cytosol] + H+ [cytosol]. L asparagine reversible transport via proton symport, encoded by WP_079236399.1.
- Bimane [cytosol] <-> Bimane [extracellular space]. BMNt, no gene assigned.
- ATP [cytosol] + H2O [cytosol] + Butanesulfonate [extracellular space] -> ADP [cytosol] + H+ [cytosol] + Phosphate [cytosol] + Butanesulfonate [cytosol]. Butanesulfonate transport via ABC system, no gene assigned.
- ATP [cytosol] + Cadmium [cytosol] + H2O [cytosol] -> ADP [cytosol] + H+ [cytosol] + Phosphate [cytosol] + Cadmium [extracellular space]. Cadmium transport out via ABC system (EC 3.6.3.46), encoded by WP_079235930.1.
- Cadmium [cytosol] + H+ [extracellular space] + Potassium [extracellular space] -> H+ [cytosol] + Potassium [cytosol] + Cadmium [extracellular space]. Cadminum transport out via antiport, encoded by WP_079237920.1.
- ATP [cytosol] + H2O [cytosol] + Choline [extracellular space] -> ADP [cytosol] + Choline [cytosol] + H+ [cytosol] + Phosphate [cytosol]. Choline transport via ABC system, encoded by WP_079235737.1 and WP_079235738.1 and WP_079235739.1 and WP_079238843.1.
- Citrate [extracellular space] + H+ [extracellular space] + Magnesium [extracellular space] -> Citrate [cytosol] + H+ [cytosol] + Magnesium [cytosol]. Citrate transport in via Mg complex, encoded by WP_099051898.1.
- Citrate [extracellular space] + H+ [extracellular space] + Mn2+ [extracellular space] -> Citrate [cytosol] + H+ [cytosol] + Mn2+ [cytosol]. Citrate transport in via Mn complex, encoded by WP_099051898.1.
- Citrate [extracellular space] + H+ [extracellular space] + Nickel [extracellular space] -> Citrate [cytosol] + H+ [cytosol] + Nickel [cytosol]. Citrate transport in via Ni complex, encoded by WP_099051898.1.
- ATP [cytosol] + H2O [cytosol] + L-Carnitine [extracellular space] -> ADP [cytosol] + L-Carnitine [cytosol] + H+ [cytosol] + Phosphate [cytosol]. L-carnitine transport via ABC system, encoded by WP_079235737.1 and WP_079235738.1 and WP_079235739.1 and WP_079238843.1.
- Cytosine [extracellular space] + H+ [extracellular space] -> Cytosine [cytosol] + H+ [cytosol]. Cytosine transport in via proton symport, encoded by WP_079236188.1 or WP_079237833.1.
- ATP [cytosol] + H2O [cytosol] + Cys-Gly [extracellular space] -> ADP [cytosol] + Cys-Gly [cytosol] + H+ [cytosol] + Phosphate [cytosol]. Dipeptide transport via ABC system  cgly, encoded by WP_079237782.1 and WP_079238420.1 and WP_079238554.1 and WP_079238720.1.
- ATP [cytosol] + H2O [cytosol] + 2 Citrate [extracellular space] + Fe3+ [extracellular space] -> ADP [cytosol] + 2 Citrate [cytosol] + Fe3+ [cytosol] + H+ [cytosol] + Phosphate [cytosol]. Iron  III  dicitrate transport via ABC system, encoded by WP_079236804.1 and WP_079238105.1 and WP_079239113.1.
- H+ [extracellular space] + Folate [extracellular space] <-> H+ [cytosol] + Folate [cytosol]. Folate transport via proton simport, no gene assigned.
- Phosphoenolpyruvate [cytosol] + D-Fructose [extracellular space] -> D-Fructose 1-phosphate [cytosol] + Pyruvate [cytosol]. D-fructose transport via PEP:Pyr PTS, encoded by WP_079238060.1 or (WP_079236521.1 and WP_079236523.1 and WP_079238060.1).
- D-Fructose [periplasm] + H+ [periplasm] -> D-Fructose [cytosol] + H+ [cytosol]. D-fructose transport in via proton symport (periplasm), encoded by WP_099051875.1.
- D-Galactonate [extracellular space] + H+ [extracellular space] <-> D-Galactonate [cytosol] + H+ [cytosol]. D-galactonate transport via proton symport, reversible, encoded by WP_079236123.1 or WP_079237291.1.
- D-Galactose [extracellular space] + H+ [extracellular space] -> D-Galactose [cytosol] + H+ [cytosol]. D galactose transport in via proton symport, encoded by WP_079237054.1.
- D-Galacturonate [extracellular space] + H+ [extracellular space] <-> D-Galacturonate [cytosol] + H+ [cytosol]. D-galacturonate transport via proton symport, reversible, encoded by WP_079236123.1.
- Phosphoenolpyruvate [cytosol] + D-Glucosamine [extracellular space] -> D-Glucosamine 6-phosphate [cytosol] + Pyruvate [cytosol]. D-glucosamine transport via PEP:Pyr PTS, encoded by WP_079236521.1 and WP_079236523.1 and WP_079237941.1.
- ATP [cytosol] + H2O [cytosol] + D-Glucose [extracellular space] -> ADP [cytosol] + D-Glucose [cytosol] + H+ [cytosol] + Phosphate [cytosol]. D-glucose transport via ABC system (EC 3.6.3.17), encoded by WP_079237246.1 and WP_079239187.1 and WP_099051983.1.
- D-Glucuronate [extracellular space] + H+ [extracellular space] <-> D-Glucuronate [cytosol] + H+ [cytosol]. D-glucuronate transport via proton symport, reversible, encoded by WP_079236123.1.
- ATP [cytosol] + H2O [cytosol] + L-Glutamate [extracellular space] -> ADP [cytosol] + L-Glutamate [cytosol] + H+ [cytosol] + Phosphate [cytosol]. L-glutamate transport via ABC system (EC 3.6.3.21), encoded by WP_079237180.1 and WP_079237181.1.
- ATP [cytosol] + H2O [cytosol] + Beta-1,3/1,4-glucan (Barley, n=6, Glc beta1->3,4 Glc) [extracellular space] -> ADP [cytosol] + H+ [cytosol] + Phosphate [cytosol] + Beta-1,3/1,4-glucan (Barley, n=6, Glc beta1->3,4 Glc) [cytosol]. Glucan transport via ATP transporter, no gene assigned.
- ATP [cytosol] + H2O [cytosol] + Beta-1,3/1,4-glucan (Barley, n=4, Glc beta1->3,4 Glc) [extracellular space] -> ADP [cytosol] + H+ [cytosol] + Phosphate [cytosol] + Beta-1,3/1,4-glucan (Barley, n=4, Glc beta1->3,4 Glc) [cytosol]. Glucan transport via ATP transporter, no gene assigned.
- ATP [cytosol] + H2O [cytosol] + Glycine betaine [extracellular space] -> ADP [cytosol] + Glycine betaine [cytosol] + H+ [cytosol] + Phosphate [cytosol]. Glycine betaine transport via ABC system, encoded by (WP_079236398.1 and WP_099051879.1 and WP_099051984.1) or (WP_079235737.1 and WP_079235738.1 and WP_079235739.1 and WP_079238843.1).
- Glycine betaine [extracellular space] + H+ [extracellular space] <-> Glycine betaine [cytosol] + H+ [cytosol]. Glycine betaine transport via proton symport, reversible, encoded by WP_079238864.1.
- ATP [cytosol] + H2O [cytosol] + Glycerol 3-phosphate [extracellular space] -> ADP [cytosol] + Glycerol 3-phosphate [cytosol] + H+ [cytosol] + Phosphate [cytosol]. Sn-Glycerol 3-phosphate transport via ABC system (EC 3.6.3.20), encoded by (WP_079237194.1 and WP_079237774.1 and WP_079237776.1) or (WP_079237194.1 and WP_079237246.1 and WP_079238306.1 and WP_079239097.1).
- Glycerol [extracellular space] -> Glycerol [cytosol]. Glycerol transport via uniport (facilitated diffusion), encoded by WP_079236047.1.
- H+ [periplasm] + Hexadecanoate (n-C16:0) [periplasm] -> H+ [cytosol] + Hexadecanoate (n-C16:0) [cytosol]. Hexadecanoate transport via proton symport, encoded by WP_079238097.1.
- ATP [cytosol] + H2O [cytosol] + Hexanesulfonate [extracellular space] -> ADP [cytosol] + H+ [cytosol] + Phosphate [cytosol] + Hexanesulfonate [cytosol]. Hexanesulfonate transport via ABC system, no gene assigned.
- H+ [extracellular space] + 4-Hydroxyphenylacetate [extracellular space] <-> H+ [cytosol] + 4-Hydroxyphenylacetate [cytosol]. Ydroxyphenylacetate transport in via proton symporter, encoded by WP_079238697.1.
- H+ [extracellular space] + Hydroquinone [extracellular space] <-> H+ [cytosol] + Hydroquinone [cytosol]. Hydroquinone transport inout via proton symport, no gene assigned.
- H+ [extracellular space] + Magnesium [extracellular space] + Isocitrate [extracellular space] -> H+ [cytosol] + Isocitrate [cytosol] + Magnesium [cytosol]. Isocitrate transport in via Mg complex, encoded by WP_099051898.1.
- H+ [extracellular space] + Inosine [extracellular space] -> H+ [cytosol] + Inosine [cytosol]. Inosine transport in via proton symport, encoded by WP_079236188.1.
- H+ [extracellular space] + Myo-Inositol [extracellular space] <-> H+ [cytosol] + Myo-Inositol [cytosol]. Inositol transport in via proton symport, encoded by WP_079236962.1 or WP_099051992.1.
- ATP [cytosol] + H2O [cytosol] + Potassium [extracellular space] -> ADP [cytosol] + H+ [cytosol] + Potassium [cytosol] + Phosphate [cytosol]. Potassium ABC transporter (EC 3.6.3.12), encoded by WP_079237454.1 and WP_079237455.1 and WP_079237456.1.
- ATP [cytosol] + H2O [cytosol] + Lactose [extracellular space] -> ADP [cytosol] + H+ [cytosol] + Lactose [cytosol] + Phosphate [cytosol]. Lactose transport via ABC system (import), encoded by (WP_079235820.1 and WP_079237473.1 and WP_079238690.1) or (WP_079236877.1 and WP_079239016.1 and WP_097180358.1).
- L-Lactate [cytosol] + H+ [extracellular space] -> H+ [cytosol] + L-Lactate [extracellular space]. L LACt3, encoded by WP_079236014.1.
- ATP [cytosol] + H2O [cytosol] + Laminaribiose [extracellular space] -> ADP [cytosol] + H+ [cytosol] + Phosphate [cytosol] + Laminaribiose [cytosol]. Laminoribiose transport via ABC-transporter, no gene assigned.
- ATP [cytosol] + H2O [cytosol] + Maltose [extracellular space] -> ADP [cytosol] + H+ [cytosol] + Maltose [cytosol] + Phosphate [cytosol]. Maltose transport via ABC system (EC 3.6.3.19), encoded by WP_079237246.1 and WP_079239187.1 and WP_099051983.1.
- ATP [cytosol] + H2O [cytosol] + Maltoheptaose [extracellular space] -> ADP [cytosol] + H+ [cytosol] + Maltoheptaose [cytosol] + Phosphate [cytosol]. MALTHPabc, encoded by WP_079237246.1 and WP_079239187.1 and WP_099051983.1.
- ATP [cytosol] + H2O [cytosol] + Mannotetraose [extracellular space] -> ADP [cytosol] + H+ [cytosol] + Phosphate [cytosol] + Mannotetraose [cytosol]. Mannotetraose transport via ABC transporter, no gene assigned.
- ATP [cytosol] + H2O [cytosol] + L-Methionine [extracellular space] -> ADP [cytosol] + H+ [cytosol] + L-Methionine [cytosol] + Phosphate [cytosol]. L-methionine transport via ABC system, encoded by WP_079236672.1 and WP_079236673.1 and WP_097180320.1.
- ATP [cytosol] + H2O [cytosol] + Magnesium [extracellular space] -> ADP [cytosol] + H+ [cytosol] + Magnesium [cytosol] + Phosphate [cytosol]. Magnesium transport via ABC system (EC 3.6.3.2), encoded by WP_079238876.1.
- Magnesium [extracellular space] -> Magnesium [cytosol]. Magnesium transport in/out via permease (no H+), encoded by WP_079238004.1 or WP_079238441.1.
- Phosphoenolpyruvate [cytosol] + D-Mannitol [extracellular space] -> D-Mannitol 1-phosphate [cytosol] + Pyruvate [cytosol]. Mannitol transport via PEP:Pyr PTS, encoded by (WP_079236519.1 and WP_079236520.1) or (WP_079236520.1 and WP_079236521.1 and WP_079236523.1).
- H+ [extracellular space] + Mn2+ [extracellular space] -> H+ [cytosol] + Mn2+ [cytosol]. Manganese transport in via proton symport, encoded by WP_079237413.1.
- ATP [cytosol] + H2O [cytosol] + Methanesulfonate [extracellular space] -> ADP [cytosol] + H+ [cytosol] + Methanesulfonate [cytosol] + Phosphate [cytosol]. Methanesulfonate transport via ABC system, no gene assigned.
- Sodium [cytosol] + 2 H+ [extracellular space] -> 2 H+ [cytosol] + Sodium [extracellular space]. Sodium proton antiporter (H:NA is 2), encoded by WP_079237502.1 or WP_079238357.1.
- H+ [periplasm] + Undecaprenyl diphosphate galactose-rhamnose-mannose-abequose-acetyl [cytosol] -> H+ [cytosol] + Undecaprenyl diphosphate galactose-rhamnose-mannose-abequose-acetyl [periplasm]. O-antigen unit (O5) translocase, no gene assigned.
- Undecaprenyl diphosphate galactose-rhamnose-mannose-abequose-acetyl [periplasm] -> Undecaprenyl diphosphate galactose-rhamnose-mannose-abequose-acetyl [extracellular space]. O-antigen unit (O5) translocase, no gene assigned.
- Phthiocerol dimycocerosate A (Mtb) [cytosol] -> Phthiocerol dimycocerosate A (Mtb) [extracellular space]. Pdima translocase, no gene assigned.
- ATP [cytosol] + H2O [cytosol] + Phosphate [extracellular space] -> ADP [cytosol] + H+ [cytosol] + 2 Phosphate [cytosol]. Phosphate transport via ABC system (EC 3.6.3.27), encoded by WP_079237269.1.
- ATP [cytosol] + H2O [cytosol] + L-Proline [extracellular space] -> ADP [cytosol] + H+ [cytosol] + Phosphate [cytosol] + L-Proline [cytosol]. L-proline transport via ABC system, encoded by (WP_079236398.1 and WP_099051879.1 and WP_099051984.1) or (WP_079235737.1 and WP_079235738.1 and WP_079235739.1 and WP_079238843.1).
- H+ [extracellular space] + Raffinose [extracellular space] -> H+ [cytosol] + Raffinose [cytosol]. Raffinose transport in via proton symport, no gene assigned.
- ATP [cytosol] + H2O [cytosol] + D-Ribose [extracellular space] -> ADP [cytosol] + H+ [cytosol] + Phosphate [cytosol] + D-Ribose [cytosol]. D-ribose transport via ABC system (EC 3.6.3.17), encoded by WP_079237246.1 and WP_079239187.1 and WP_099051983.1.
- H+ [extracellular space] + Shikimate [extracellular space] <-> H+ [cytosol] + Shikimate [cytosol]. SKMt2, encoded by WP_079236528.1.
- H+ [extracellular space] + Sulfate [extracellular space] -> H+ [cytosol] + Sulfate [cytosol]. Sulfate transport in via proton symport, encoded by WP_079236608.1.
- Sulfur [extracellular space] <-> Sulfur [cytosol]. Sulfur diffusion, spontaneous (no gene).
- Phosphoenolpyruvate [cytosol] + Sucrose [extracellular space] -> Pyruvate [cytosol] + Sucrose 6-phosphate [cytosol]. Sucrose transport via PEP:Pyr PTS, encoded by WP_079236521.1 and WP_079236523.1 and WP_079238738.1.
- Succinate [cytosol] + L-tartrate [extracellular space] <-> L-tartrate [cytosol] + Succinate [extracellular space]. Tartrate/succinate antiporter, encoded by WP_079238697.1.
- ATP [cytosol] + H2O [cytosol] + Taurine [extracellular space] -> ADP [cytosol] + H+ [cytosol] + Phosphate [cytosol] + Taurine [cytosol]. Taurine transport via ABC system (EC 3.6.3.36), no gene assigned.
- H+ [extracellular space] + Thymine [extracellular space] <-> H+ [cytosol] + Thymine [cytosol]. Thymine transport inout via proton symport, no gene assigned.
- H+ [extracellular space] + L-Threonine [extracellular space] <-> H+ [cytosol] + L-Threonine [cytosol]. L threonine reversible transport via proton symport, encoded by WP_079237840.1.
- ATP [cytosol] + H2O [cytosol] + Trehalose [extracellular space] -> ADP [cytosol] + H+ [cytosol] + Phosphate [cytosol] + Trehalose [cytosol]. Trehalose  transport via ABC system, encoded by WP_079237246.1 and WP_079239187.1 and WP_099051983.1.
- H+ [extracellular space] + Uracil [extracellular space] -> H+ [cytosol] + Uracil [cytosol]. Uracil transport in via proton symport, encoded by WP_079237676.1.
- H+ [extracellular space] + Urate [extracellular space] <-> H+ [cytosol] + Urate [cytosol]. Urate permease, no gene assigned.
- ATP [cytosol] + H2O [cytosol] + Xylotriose [extracellular space] -> ADP [cytosol] + H+ [cytosol] + Phosphate [cytosol] + Xylotriose [cytosol]. Xylotriose ABC transport, no gene assigned.
- ATP [cytosol] + H2O [cytosol] + D-Xylose [extracellular space] -> ADP [cytosol] + H+ [cytosol] + Phosphate [cytosol] + D-Xylose [cytosol]. D-xylose transport via ABC system, encoded by (WP_079236786.1 and WP_079238001.1 and WP_079239138.1) or (WP_079237246.1 and WP_079239187.1 and WP_099051983.1).
- ATP [cytosol] + H2O [cytosol] + Xylan (4 backbone units, 1 glcur side chain) [extracellular space] -> ADP [cytosol] + H+ [cytosol] + Phosphate [cytosol] + Xylan (4 backbone units, 1 glcur side chain) [cytosol]. Oligo-xylan ABC transport, no gene assigned.
- ATP [cytosol] + H2O [cytosol] + Xylobiose [extracellular space] -> ADP [cytosol] + H+ [cytosol] + Phosphate [cytosol] + Xylobiose [cytosol]. Xylobiose ABC transport, no gene assigned.
- H+ [extracellular space] + D-Xylose [extracellular space] -> H+ [cytosol] + D-Xylose [cytosol]. D-xylose transport in via proton symport, encoded by WP_079237054.1 or WP_079239014.1.
- Calcium [cytosol] + H+ [extracellular space] <-> H+ [cytosol] + Calcium [extracellular space]. Calcium transport inout via proton antiporter, encoded by WP_079236894.1.
- Calcium [extracellular space] + Citrate [extracellular space] + H+ [extracellular space] -> Calcium [cytosol] + Citrate [cytosol] + H+ [cytosol]. Citrate transport in via Ca complex, encoded by WP_099051898.1.
- Citrate [extracellular space] + Co2+ [extracellular space] + H+ [extracellular space] -> Citrate [cytosol] + Co2+ [cytosol] + H+ [cytosol]. Citrate transport in via Co complex, encoded by WP_099051898.1.
- Co2+ [cytosol] <-> Co2+ [extracellular space]. Cobalt (Co+2) transport via diffusion (extracellular to cytoplasm), encoded by WP_079238004.1.
- ATP [cytosol] + H2O [cytosol] + Co2+ [extracellular space] -> ADP [cytosol] + Co2+ [cytosol] + H+ [cytosol] + Phosphate [cytosol]. Cobalt transport via ABC system, encoded by WP_079238516.1 and WP_079239220.1.
- Citrate [extracellular space] + H+ [extracellular space] + Zinc [extracellular space] -> Citrate [cytosol] + H+ [cytosol] + Zinc [cytosol]. Citrate transport in via Zn complex, encoded by WP_099051898.1.
- Zinc [cytosol] + H+ [extracellular space] + Potassium [extracellular space] -> H+ [cytosol] + Potassium [cytosol] + Zinc [extracellular space]. Zinc transport out via antiport, encoded by WP_079237920.1.
- ATP [cytosol] + H2O [cytosol] + Zinc [extracellular space] -> ADP [cytosol] + H+ [cytosol] + Phosphate [cytosol] + Zinc [cytosol]. Zinc transport via ABC system (EC 3.6.3.5), encoded by WP_079237765.1 and WP_079237943.1 and WP_079238200.1.
- ATP [cytosol] + H2O [cytosol] + Cu2+ [extracellular space] -> ADP [cytosol] + Cu2+ [cytosol] + H+ [cytosol] + Phosphate [cytosol]. Copper transport via ABC system (EC 3.6.3.4), encoded by WP_079238216.1.
- ATP [cytosol] + Cu2+ [cytosol] + H2O [cytosol] -> ADP [cytosol] + H+ [cytosol] + Phosphate [cytosol] + Cu2+ [extracellular space]. Copper export via ATPase (EC 3.6.3.4), encoded by WP_079235930.1 or WP_079236969.1 or WP_079238216.1.